One subsystem of AGORA2 Lachnoanaerobaculum orale DSM 24553, a genome-scale metabolic model of Lachnoanaerobaculum orale DSM 24553, version 2.01: 4 reactions and 8 genes.
Reactions are grouped by the subsystem they have in other AGORA2 strains.

1. b-galactosidase, EC 3.2.1.23
   Water + Lactose -> D-Galactose + D-glucose  (cytoplasm)
   Genes: Lachnoanaerobaculum_orale_DSM_24553__.RAST.CDS.112 or Lachnoanaerobaculum_orale_DSM_24553__.RAST.CDS.977 or Lachnoanaerobaculum_orale_DSM_24553__.RAST.CDS.2169

2. Galactokinase, EC 2.7.1.6
   ATP + D-Galactose -> ADP + D-galactopyranose 1-phosphate + proton  (cytoplasm)
   Genes: Lachnoanaerobaculum_orale_DSM_24553__.RAST.CDS.1469

3. Galactose-1-Phosphate Uridylyltransferase, EC 2.7.7.10, 2.7.7.64
   D-galactopyranose 1-phosphate + proton + UTP <-> Diphosphate + UDP-D-galactose(2-)  (cytoplasm)
   Genes: Lachnoanaerobaculum_orale_DSM_24553__.RAST.CDS.2343

4. UDPglucose 4-Epimerase, EC 5.1.3.2
   UDPglucose <-> UDP-D-galactose(2-)  (cytoplasm)
   Genes: Lachnoanaerobaculum_orale_DSM_24553__.RAST.CDS.1161 or Lachnoanaerobaculum_orale_DSM_24553__.RAST.CDS.1935 or Lachnoanaerobaculum_orale_DSM_24553__.RAST.CDS.2261

Subsystem: Galactose metabolism